A KEGG organism pathway
Organism: Flavivirga abyssicola (Prokaryotes > Bacteria > Bacteroidota > Flavivirga)
Derived from the reference map by orthology, which does not show that the pathway is active here.

[Reactions]
  gamma-L-Glutamyl-L-cysteine => Glutathione. ATP + gamma-L-Glutamyl-L-cysteine + Glycine <=> ADP + Orthophosphate + Glutathione (R00497, EC 6.3.2.3). Catalysed by glutathione synthase: gshB (Q4Q34_18060).
  5-Oxoproline => L-Glutamate. ATP + 5-Oxoproline + 2 H2O <=> ADP + Orthophosphate + L-Glutamate (R00251, EC 3.5.2.9). Catalysed by 5-oxoprolinase (ATP-hydrolysing) subunit A: pxpA (Q4Q34_18455).
  Glutathione => Cys-Gly + L-Glutamate. Glutathione + H2O <=> Cys-Gly + L-Glutamate (R00494, EC 3.4.19.13). Catalysed by gamma-glutamyltranspeptidase / glutathione hydrolase: ggt (Q4Q34_16390).
  Cys-Gly => Glycine + L-Cysteine. Cys-Gly + H2O <=> L-Cysteine + Glycine (R00899, EC 3.4.11.2, 3.4.13.-). Catalysed by aminopeptidase N: Q4Q34_04995, Q4Q34_18005; dipeptidase D: Q4Q34_13560.
  Glutathione + L-Amino acid => (5-L-Glutamyl)-L-amino acid + Cys-Gly. Glutathione + L-Amino acid <=> Cys-Gly + (5-L-Glutamyl)-L-amino acid (R01262, EC 2.3.2.2). Catalysed by gamma-glutamyltranspeptidase / glutathione hydrolase: ggt.
  R-S-Glutathione => R-S-Cysteinylglycine + L-Glutamate. R-S-Glutathione + H2O <=> R-S-Cysteinylglycine + L-Glutamate (R03916, EC 2.3.2.2). Catalysed by gamma-glutamyltranspeptidase / glutathione hydrolase: ggt.
  R-S-Cysteinylglycine => S-Substituted L-cysteine + Glycine. R-S-Cysteinylglycine + H2O <=> S-Substituted L-cysteine + Glycine (R04951, EC 3.4.11.2, 3.4.13.-). Catalysed by aminopeptidase N: Q4Q34_04995, Q4Q34_18005; dipeptidase D: Q4Q34_13560.
  NADP+ => NADPH. Isocitrate + NADP+ <=> 2-Oxoglutarate + CO2 + NADPH + H+ (R00267, EC 1.1.1.42). Catalysed by isocitrate dehydrogenase: Q4Q34_00075.
  NADP+ => NADPH. 6-Phospho-D-gluconate + NADP+ <=> D-Ribulose 5-phosphate + CO2 + NADPH + H+ (R01528, EC 1.1.1.44). Catalysed by 6-phosphogluconate dehydrogenase: gndA (Q4Q34_18230).

The pathway described above: Glutathione metabolism - Flavivirga abyssicola
KEGG pathway fay00480
Class: Metabolism > Metabolism of other amino acids
